Pathway: Caprolactam degradation - Novosphingobium humi
KEGG pathway nhum00930
Organism: Novosphingobium humi (Prokaryotes > Bacteria > Alphaproteobacteria > Novosphingobium)
Derived from the reference map by orthology, which does not show that the pathway is active here.
Only part of this genome's gene assignments is listed here.
Class: Metabolism > Xenobiotics biodegradation and metabolism

## Reactions
- 5-Carboxy-2-pentenoyl-CoA => (3S)-3-Hydroxyadipyl-CoA. 5-Carboxy-2-pentenoyl-CoA + H2O <=> (3S)-3-Hydroxyadipyl-CoA (R06942, EC 4.2.1.17). Catalysed by enoyl-CoA hydratase: PQ457_21780.
